# Cationic antimicrobial peptide (CAMP) resistance - Minicystis rosea
KEGG pathway mrm01503
Organism: Minicystis rosea (Prokaryotes > Bacteria > Myxococcota > Minicystis)
Derived from the reference map by orthology, which does not show that the pathway is active here.
Class: Human Diseases > Drug resistance: antimicrobial

Cationic antimicrobial peptides (CAMPs) play an important role in host defense against microbial infection and are key components of the innate immune response. These are found among all classes of life ranging from prokaryotes to humans. In addition to the natural peptides, thousands of synthetic variants have been produced. CAMPs weaken the integrity of the bacterial inner and outer membranes and subsequently kill bacterial cells. On the other hand, bacteria have developed a number of mechanisms against CAMPs. These resistance mechanisms include decreased affinity to CAMPs by substitution of anionic cell surface constituents with cationic molecules; biosynthesis and crosslinking of cell envelope components; external trapping mechanisms that bind or neutralize the CAMPs by direct secretion of proteins, or the release of CAMPs binding molecules from the host cell surface; membrane efflux pumps; and production of peptidases.

[Interactions and regulation (reference wiring, genes placed by orthology)]
Polymyxin B (INN)/Colistin (INN) activates A7982_13202 [parS].
A7982_11821 [acrA]/A7982_04335 [acrA]/A7982_07170 [acrA] binds A7982_04334 [acrB].
The complex of A7982_11821 [acrA]/A7982_04335 [acrA]/A7982_07170 [acrA] + A7982_04334 [acrB] binds A7982_03570 [tolC]/A7982_05610 [tolC].
A7982_05366 [lpxA] activates KDO2-lipid A.

[Genes]
A7982_13202: sensor histidine kinase [K18072; EC 2.7.13.3]
A7982_04017: N-acetylmuramoyl-L-alanine amidase [K01448; EC 3.5.1.28]
A7982_02730: N-acetylmuramoyl-L-alanine amidase [K01448; EC 3.5.1.28]
A7982_09205: HtrA protease/chaperone protein [K04771; EC 3.4.21.107]
A7982_00355: Serine protease DO-like protease [K04771; EC 3.4.21.107]
A7982_07561: Serine protease precursor MucD/AlgY associated with sigma factor RpoE [K04771; EC 3.4.21.107]
A7982_09867: HtrA protease/chaperone protein [K04771; EC 3.4.21.107]
A7982_00735: Serine protease precursor MucD/AlgY associated with sigma factor RpoE [K04771; EC 3.4.21.107]
A7982_10553: Serine protease precursor MucD/AlgY associated with sigma factor RpoE [K04771; EC 3.4.21.107]
A7982_10301: Peptidyl-prolyl cis-trans isomerase [K03767; EC 5.2.1.8]
A7982_01082: Peptidyl-prolyl cis-trans isomerase [K03767; EC 5.2.1.8]
A7982_05942: Peptidyl-prolyl cis-trans isomerase [K03767; EC 5.2.1.8]
A7982_11821: Putative Co/Zn/Cd efflux system membrane fusion protein [K03585]
A7982_04335: Putative Co/Zn/Cd efflux system membrane fusion protein [K03585]
A7982_07170: Putative Co/Zn/Cd efflux system membrane fusion protein [K03585]
A7982_04334: RND multidrug efflux transporter [K18138]
A7982_03570: outer membrane efflux protein [K12340]
A7982_05610: outer membrane efflux protein [K12340]
A7982_05366: Acyl-[acyl-carrier-protein]--UDP-N-acetylglucosamine O-acyltransferase [K00677; EC 2.3.1.129]

[Related pathways]
Amino sugar and nucleotide sugar metabolism; Lipopolysaccharide biosynthesis; Two-component system
